# Ascorbate and aldarate metabolism - Polaribacter reichenbachii
KEGG pathway prn00053
Organism: Polaribacter reichenbachii (Prokaryotes > Bacteria > Bacteroidota > Polaribacter)
Genes are placed on KEGG's reference pathway by orthology. The organism may not use every step.
Only part of this genome's gene assignments is listed here.
Class: Metabolism > Carbohydrate metabolism

Reactions:
  UDP-glucose => UDP-glucuronate. UDP-glucose + H2O + 2 NAD+ <=> UDP-glucuronate + 2 NADH + 2 H+ (R00286, EC 1.1.1.22). Catalysed by UDPglucose 6-dehydrogenase: BW723_09675.
  L-Gulono-1,4-lactone => L-xylo-Hexulonolactone. L-Gulono-1,4-lactone + Oxygen <=> L-xylo-Hexulonolactone + Hydrogen peroxide (R03184, EC 1.1.3.8). Catalysed by L-gulonolactone oxidase: BW723_08345.
  L-Ribulose 5-phosphate <=> D-Xylulose 5-phosphate (R05850, EC 5.1.3.4). Catalysed by L-ribulose-5-phosphate 4-epimerase: araD (BW723_06385).
  myo-Inositol => D-Glucuronate. myo-Inositol + Oxygen <=> D-Glucuronate + H2O (R01184, EC 1.13.99.1). Catalysed by inositol oxygenase: BW723_14050.
